Lipid metabolism > lipid degradation > phospholipase activities > phospholipase D activities > phospholipase D (PLD-epsilon)
Tripterygium wilfordii, MapMan bin assignment (PLAZA 5.0)

Identifier: 5.7.2.4.4
Parent bin: Lipid metabolism > lipid degradation > phospholipase activities > phospholipase D activities

Genes assigned to this bin (1):
- TWI31G0697
